Organism: Gemmobacter aquatilis. Proteins placed by automatic annotation (unreviewed entries).

Sub-pathway: D-ribose 5-phosphate from beta-D-ribopyranose
Step 2 of 2: ribokinase (EC 2.7.1.15). Genes: rbsK (SAMN04488103_101330, A0A1H7YX20)
  D-ribose + ATP = D-ribose 5-phosphate + ADP + H(+) [RHEA:13697]

Pathway: D-ribose degradation (carbohydrate metabolism) in Gemmobacter aquatilis.
